A KEGG organism pathway
Organism: Lactobacillus gallinarum (Prokaryotes > Bacteria > Bacilli > Lactobacillus)
Projected from a reference pathway through KEGG orthologs, so not all of it need apply to this organism.

## Interactions and regulation (reference wiring, genes placed by orthology)
  AO203_10960 [luxS] is linked to R-THMF (relation type not given).

## Genes
  AO203_10960: S-ribosylhomocysteinase [K07173; EC 4.4.1.21]
  AO203_10180: peptide ABC transporter substrate-binding protein [K02035]
  AO203_10710: peptide ABC transporter substrate-binding protein [K02035]
  AO203_10190: peptide ABC transporter permease [K02033]
  AO203_10185: peptide ABC transporter permease [K02034]
  AO203_10200: dipeptide/oligopeptide/nickel ABC transporter ATP-binding protein [K02031]
  AO203_10195: peptide ABC transporter substrate-binding protein [K02032]
  AO203_03180: OxaA precursor [K03217]
  AO203_11305: insertase [K03217]
  AO203_01150: preprotein translocase subunit SecE [K03073]
  AO203_00460: preprotein translocase subunit SecG [K03075]
  AO203_01345: preprotein translocase subunit SecY [K03076]
  AO203_00815: preprotein translocase subunit YajC [K03210]
  AO203_06145: preprotein translocase subunit SecA [K03070; EC 7.4.2.8]
  AO203_10160: hypothetical protein [K03110]
  AO203_10130: signal recognition particle [K03106; EC 3.6.5.4]

Name of this pathway: Quorum sensing - Lactobacillus gallinarum
KEGG pathway lgl02024
Class: Cellular Processes > Cellular community - prokaryotes
